IMP biosynthesis via salvage pathway in Amycolatopsis rifamycinica

Class: Purine metabolism. Proteins placed by automatic annotation (unreviewed entries).

Sub-pathway: IMP from hypoxanthine
Step 1 of 1: hypoxanthine phosphoribosyltransferase (EC 2.4.2.8). Genes: DV20_20075 (A0A066TZK2)
  IMP + diphosphate = hypoxanthine + 5-phospho-alpha-D-ribose 1-diphosphate [RHEA:17973]
  GMP + diphosphate = guanine + 5-phospho-alpha-D-ribose 1-diphosphate [RHEA:25424]
